A KEGG organism pathway
Organism: Microcebus murinus (gray mouse lemur) (Eukaryotes > Animals > Mammals > Primates)
The steps and any description are KEGG's general ones. This genome's genes are matched to them by orthology.

[Interactions and regulation (reference wiring, genes placed by orthology)]
- RAPGEF4/RAPGEF3 activates the complex of RAP1A/RAP1B + RASSF5.
- The complex of RAP1A/RAP1B + RASSF5 activates the complex of ITGB1 + ITGA4, the complex of ITGAL + ITGB2/105876204 [ITGB2]/105879083 [ITGB2] and the complex of ITGAM + ITGB2/105876204 [ITGB2]/105879083 [ITGB2].
- The complex of ITGAL + ITGB2/105876204 [ITGB2]/105879083 [ITGB2] activates VAV3/VAV1/VAV2.
- The complex of ITGAL + ITGB2/105876204 [ITGB2]/105879083 [ITGB2] acts indirectly on PTK2B.
- VAV3/VAV1/VAV2 activates RHOA/105881031 [RHOA].
- RHOA/105881031 [RHOA] activates ROCK1/ROCK2.
- ROCK1/ROCK2 activates MYL2 group (MYL2, MYL5, MYL7, MYL9, MYL10, MYL11, 105860934 [MYL12], 105860935 [MYL12], 105860936 [MYL12]).
- PTK2B acts indirectly on VAV3/VAV1/VAV2.
- VAV3/VAV1/VAV2 activates RAC2, CDC42 and RAC1.
- JAM3 binds the complex of ITGB2/105876204 [ITGB2]/105879083 [ITGB2] + ITGAM.
- F11R binds the complex of ITGB2/105876204 [ITGB2]/105879083 [ITGB2] + ITGAL.
- VCAM1 binds the complex of ITGB1 + ITGA4 and MSN/EZR.
- VCAM1 acts indirectly on PIK3CA group (PIK3CA, PIK3CB, PIK3CD, PIK3R2, PIK3R3, PIK3R1).
- MSN/EZR acts indirectly on ACTB/ACTG1.
- PIK3CA group acts indirectly on RAC1.
- RAC1 activates the complex of CYBB + CYBA + NCF2 + NCF1 + NCF4.
- MSN/EZR binds ICAM1.
- ICAM1 binds the complex of ITGAL + ITGB2/105876204 [ITGB2]/105879083 [ITGB2].
- ICAM1 activates PLCG1/PLCG2.
- ICAM1 acts indirectly on RHOA/105881031 [RHOA].
- RHOA/105881031 [RHOA] acts indirectly on PTK2, PXN and BCAR1.
- ROCK1/ROCK2 activates MYL2 group by phosphorylation.
- MYL2 group activates ACTB/ACTG1.
- ACTB/ACTG1 binds CTNNA2 group (CTNNA2, CTNNA1, CTNNA3, 105859125 [CTNNA]).
- CTNNA2 group binds CTNNB1.
- THY1 binds the complex of ITGAM + ITGB2/105876204 [ITGB2]/105879083 [ITGB2].
- THY1 inhibits ARHGAP35/ARHGAP5.
- ARHGAP35/ARHGAP5 inhibits RHOA/105881031 [RHOA].
- CXCL12 binds CXCR4.
- CXCR4 binds GNAI3/GNAI2/GNAI1.
- CXCR4 acts indirectly on PTK2B.
- GNAI3/GNAI2/GNAI1 activates PIK3CA group.
- PIK3CA group activates ITK/TXK.
- ITK/TXK activates VAV3/VAV1/VAV2.
- JAM2 binds the complex of ITGB1 + ITGA4.
- CD99L2 binds CD99L2.
- PECAM1 binds CTNNB1.
- PECAM1 dissociates from PECAM1.
- PRKCA/PRKCB/PRKCG acts indirectly on PTK2, PXN and BCAR1.
- RAP1A/RAP1B inhibits RHOA/105881031 [RHOA] and SIPA1.
- RAP1A/RAP1B binds AFDN.
- CLDN23 group (CLDN23, CLDN3, CLDN4, CLDN6, CLDN9, CLDN1, CLDN16, CLDN19, CLDN2, CLDN25, CLDN15, CLDN20, CLDN10, CLDN5, CLDN7, CLDN11, CLDN12, CLDN17, CLDN8, CLDN14, CLDN24, CLDN18, CLDN34, OCLN, ESAM, 105882516 [CLDN], 105885998 [CLDN]) binds CLDN23 group.
- CDH5 binds CTNND1 and CTNNB1.
- CDH5 dissociates from CDH5.

[Genes]
- PIK3CA (105855821): phosphatidylinositol 4,5-bisphosphate 3-kinase catalytic subunit alpha isoform isoform X1 [K00922; EC 2.7.1.153]
- PIK3CB (105862660): phosphatidylinositol 4,5-bisphosphate 3-kinase catalytic subunit beta isoform isoform X1 [K00922; EC 2.7.1.153]
- PIK3CD (105886063): phosphatidylinositol 4,5-bisphosphate 3-kinase catalytic subunit delta isoform isoform X1 [K00922; EC 2.7.1.153]
- PLCG1 (105865830): 1-phosphatidylinositol 4,5-bisphosphate phosphodiesterase gamma-1 isoform X1 [K01116; EC 3.1.4.11]
- MMP2 (105866549): 72 kDa type IV collagenase [K01398; EC 3.4.24.24]
- MMP9 (105859286): matrix metalloproteinase-9 [K01403; EC 3.4.24.35]
- CTNNB1 (105874413): catenin beta-1 [K02105]
- PIK3R2 (105855026): phosphatidylinositol 3-kinase regulatory subunit beta [K02649]
- PIK3R3 (105877483): phosphatidylinositol 3-kinase regulatory subunit gamma isoform X1 [K02649]
- PIK3R1 (105881219): phosphatidylinositol 3-kinase regulatory subunit alpha isoform X1 [K02649]
- PRKCA (105861618): protein kinase C alpha type isoform X1 [K02677; EC 2.7.11.13]
- CXCR4 (105857645): C-X-C chemokine receptor type 4 [K04189]
- RAPGEF4 (105880732): rap guanine nucleotide exchange factor 4 isoform X1 [K04351]
- RAP1A (105878770): ras-related protein Rap-1A isoform X1 [K04353]
- RAC1 (105868254): ras-related C3 botulinum toxin substrate 1 isoform X1 [K04392]
- CDC42 (105873610): cell division control protein 42 homolog isoform X1 [K04393]
- MAPK13 (105861389): mitogen-activated protein kinase 13 [K04441; EC 2.7.11.24]
- MAPK14 (105861390): mitogen-activated protein kinase 14 isoform X1 [K04441; EC 2.7.11.24]
- MAPK11 (105885016): mitogen-activated protein kinase 11 isoform X1 [K04441; EC 2.7.11.24]
- MAPK12 (105885017): mitogen-activated protein kinase 12 [K04441; EC 2.7.11.24]
- RHOA (105874961): transforming protein RhoA [K04513]
- 105881031: transforming protein RhoA-like isoform X1 [K04513]
- ROCK1 (105860971): rho-associated protein kinase 1 isoform X1 [K04514; EC 2.7.11.39]
- GNAI3 (105864008): guanine nucleotide-binding protein G(k) subunit alpha [K04630]
- GNAI2 (105874990): guanine nucleotide-binding protein G(i) subunit alpha-2 [K04630]
- GNAI1 (105879338): guanine nucleotide-binding protein G(i) subunit alpha-1 [K04630]
- CTNND1 (105863128): catenin (cadherin-associated protein), delta 1 [K05690]
- CTNNA2 (105859122): catenin alpha-2 isoform X2 [K05691]
- 105859125: catenin alpha-2 [K05691]
- CTNNA1 (105862517): catenin alpha-1 isoform X1 [K05691]
- CTNNA3 (105870237): catenin alpha-3 isoform X1 [K05691]
- ACTB (105868294): actin, cytoplasmic 1 [K05692]
- ACTG1 (105884969): actin, cytoplasmic 2 [K05692]
- ACTN4 (105876821): alpha-actinin-4 isoform X1 [K05699]
- ACTN1 (105880257): alpha-actinin-1 isoform X1 [K05699]
- VCL (105868785): vinculin isoform X1 [K05700]
- AFDN (105877867): afadin isoform X1 [K05702]
- ITGAL (105871080): integrin alpha-L isoform X1 [K05718]
- ITGB1 (105857729): integrin beta-1 [K05719]
- PTK2 (105855154): focal adhesion kinase 1 [K05725; EC 2.7.10.2]
- BCAR1 (105875451): breast cancer anti-estrogen resistance protein 1 isoform X1 [K05726]
- VAV3 (105863975): guanine nucleotide exchange factor VAV3 isoform X2 [K05730]
- VAV1 (105869683): proto-oncogene vav isoform X1 [K05730]
- VAV2 (105880820): guanine nucleotide exchange factor VAV2 isoform X1 [K05730]
- ARHGAP35 (105869577): rho GTPase-activating protein 35 [K05732]
- PXN (105866870): paxillin isoform X7 [K05760]
- MSN (105856853): moesin [K05763]
- PLCG2 (105859475): 1-phosphatidylinositol 4,5-bisphosphate phosphodiesterase gamma-2 [K05859; EC 3.1.4.11]
- PTK2B (105877126): protein-tyrosine kinase 2-beta isoform X1 [K05871; EC 2.7.10.2]
- CLDN23 (105857439): claudin-23 [K06087]
- CLDN3 (105858844): claudin-3 [K06087]
- CLDN4 (105858854): claudin-4 [K06087]
- CLDN6 (105859629): claudin-6 [K06087]
- CLDN9 (105859635): claudin-9 [K06087]
- CLDN1 (105860448): claudin-1 [K06087]
- CLDN16 (105860449): LOW QUALITY PROTEIN: claudin-16 [K06087]
- CLDN19 (105862271): claudin-19 [K06087]
- CLDN2 (105863674): claudin-2 [K06087]
- CLDN25 (105865022): putative claudin-25 [K06087]
- CLDN15 (105868399): claudin-15 isoform X1 [K06087]
- CLDN20 (105868586): claudin-20 [K06087]
- CLDN10 (105874157): claudin-10 isoform X1 [K06087]
- CLDN5 (105877736): claudin-5 [K06087]
- CLDN7 (105877892): claudin-7 [K06087]
- CLDN11 (105879192): claudin-11 [K06087]
- CLDN12 (105879387): claudin-12 [K06087]
- CLDN17 (105880100): claudin-17 [K06087]
- CLDN8 (105880130): claudin-8 [K06087]
- CLDN14 (105881301): claudin-14 [K06087]
- 105882516: claudin [K06087]
- CLDN24 (105882517): claudin [K06087]
- CLDN18 (105884056): claudin-18 [K06087]
- 105885998: claudin [K06087]
- CLDN34 (109730209): claudin-34 [K06087]
- OCLN (105881455): occludin [K06088]
- F11R (105873531): junctional adhesion molecule 1 [K06089]
- VASP (105869534): vasodilator-stimulated phosphoprotein isoform X1 [K06274]
- ITGAM (105871036): integrin alpha-M isoform X1 [K06461]
- 105876204: integrin beta-2-like [K06464]
- 105879083: LOW QUALITY PROTEIN: integrin beta-2-like [K06464]
- ITGB2 (105879643): integrin beta-2 [K06464]
- PECAM1 (105861707): platelet endothelial cell adhesion molecule isoform X1 [K06471]
- ITGA4 (105883005): integrin alpha-4 isoform X1 [K06483]
- ICAM1 (105885597): intercellular adhesion molecule 1 [K06490]
- THY1 (105876004): Thy-1 cell surface antigen [K06514]
- CD99L2 (105865032): CD99 antigen [K06520]
- VCAM1 (105862250): vascular cell adhesion protein 1 [K06527]
- CDH5 (105859068): cadherin 5, type 2, VE-cadherin [K06533]
- JAM2 (105871209): junctional adhesion molecule 2 [K06735]
- JAM3 (105857307): junctional adhesion molecule 3 [K06785]
- ESAM (105864559): endothelial cell adhesion molecule [K06787]
- PTPN11 (105878675): tyrosine-protein phosphatase non-receptor type 11 isoform X1 [K07293; EC 3.1.3.48]
- ITK (105880501): IL2-inducible T-cell kinase [K07363; EC 2.7.10.2]
- RAP1B (105880992): ras-related protein Rap-1b [K07836]
- RAC2 (105883746): ras-related C3 botulinum toxin substrate 2 isoform X1 [K07860]
- RHOH (105865420): Ras homolog gene family, member H [K07873]
- EZR (105868598): ezrin isoform X1 [K08007]
- CYBA (105855896): cytochrome b-245 light chain [K08009]
- NCF2 (105855168): neutrophil cytosol factor 2 [K08010]
- NCF1 (105858822): neutrophil cytosol factor 1 [K08011]
- NCF4 (105883726): neutrophil cytosol factor 4 isoform X1 [K08012]
- SIPA1 (105878529): signal-induced proliferation-associated gene 1 [K08013]
- RAPGEF3 (105864995): rap guanine nucleotide exchange factor 3 isoform X1 [K08014]
- RASSF5 (105868994): ras association domain-containing protein 5 isoform X1 [K08015]
- TXK (105874756): tyrosine-protein kinase TXK [K08016; EC 2.7.10.2]
- CXCL12 (105863684): stromal cell-derived factor 1 isoform X1 [K10031]
- MYL2 (105880933): myosin regulatory light chain 2, ventricular/cardiac muscle isoform isoform X1 [K10351]
- MYL5 (105881667): LOW QUALITY PROTEIN: myosin light chain 5 [K12753]
- MYL7 (105858424): myosin regulatory light chain 2, atrial isoform [K12754]
- MYL9 (105865848): myosin regulatory light polypeptide 9 [K12755]
- MYL10 (105868270): myosin regulatory light chain 10 isoform X1 [K12756]
- 105860934: myosin regulatory light polypeptide 9 isoform X2 [K12757]
- 105860935: myosin regulatory light chain 12B [K12757]
- 105860936: myosin regulatory light chain 12B [K12757]
- MYL11 (105871086): myosin regulatory light chain 2, skeletal muscle isoform [K12758]
- ARHGAP5 (105875958): LOW QUALITY PROTEIN: rho GTPase-activating protein 5 [K13709]
- ROCK2 (105880217): rho-associated protein kinase 2 isoform X1 [K17388; EC 2.7.11.39]
- PRKCB (105879718): protein kinase C beta type isoform X1 [K19662; EC 2.7.11.13]
- PRKCG (105874723): protein kinase C gamma type [K19663; EC 2.7.11.13]
- CYBB (105855598): cytochrome b-245 heavy chain [K21421; EC 1.-.-.-]

This pathway is Leukocyte transendothelial migration - Microcebus murinus (gray mouse lemur).
KEGG pathway mmur04670
Class: Organismal Systems > Immune system

Leukocyte migaration from the blood into tissues is vital for immune surveillance and inflammation. During this diapedesis of leukocytes, the leukocytes bind to endothelial cell adhesion molecules (CAM) and then migrate across the vascular endothelium. A leukocyte adherent to CAMs on the endothelial cells moves forward by leading-edge protrusion and retraction of its tail. In this process, alphaL /beta2 integrin activates through Vav1, RhoA, which subsequently activates the kinase p160ROCK. ROCK activation leads to MLC phosphorylation, resulting in retraction of the actin cytoskeleton. Moreover, Leukocytes activate endothelial cell signals that stimulate endothelial cell retraction during localized dissociation of the endothelial cell junctions. ICAM-1-mediated signals activate an endothelial cell calcium flux and PKC, which are required for ICAM-1 dependent leukocyte migration. VCAM-1 is involved in the opening of the "endothelial passage" through which leukocytes can extravasate. In this regard, VCAM-1 ligation induces NADPH oxidase activation and the production of reactive oxygen species (ROS) in a Rac-mediated manner, with subsequent activation of matrix metallopoteinases and loss of VE-cadherin-mediated adhesion.
